Sphingolipid metabolism in Rhizophagus clarus

Class: Lipid metabolism. Proteins placed by automatic annotation (unreviewed entries).

Other members. Genes: RclHR1_03440013 (A0A2Z6RB58)
